Pathway: Folate biosynthesis - Candidatus Kuenenia stuttgartensis
KEGG pathway kst00790
Organism: Candidatus Kuenenia stuttgartensis (Prokaryotes > Bacteria > Planctomycetota > Kuenenia)
Derived from the reference map by orthology, which does not show that the pathway is active here.
Only part of this genome's gene assignments is listed here.
Class: Metabolism > Metabolism of cofactors and vitamins

PreQ1 biosynthesis, GTP => 7-Aminomethyl-7-deazaguanine (module M00988, partly present):
Step 1: GTP => Formamidopyrimidine nucleoside triphosphate. GTP + H2O <=> Formamidopyrimidine nucleoside triphosphate (R00428, EC 3.5.4.16). Catalysed by GTP cyclohydrolase IA: gch (KSMBR1_1193), folE (KSMBR1_1771).
Step 2: Formamidopyrimidine nucleoside triphosphate => 2,5-Diaminopyrimidine nucleoside triphosphate. Formamidopyrimidine nucleoside triphosphate + H2O <=> 2,5-Diaminopyrimidine nucleoside triphosphate + Formate (R05046, EC 3.5.4.16). Catalysed by GTP cyclohydrolase IA: gch, folE.
Step 3: 2,5-Diaminopyrimidine nucleoside triphosphate <=> 2,5-Diamino-6-(5'-triphosphoryl-3',4'-trihydroxy-2'-oxopentyl)-amino-4-oxopyrimidine (R05048, EC 3.5.4.16). Catalysed by GTP cyclohydrolase IA: gch, folE.
Step 4: 2,5-Diamino-6-(5'-triphosphoryl-3',4'-trihydroxy-2'-oxopentyl)-amino-4-oxopyrimidine => 7,8-Dihydroneopterin 3'-triphosphate. 7,8-Dihydroneopterin 3'-triphosphate + H2O <=> 2,5-Diamino-6-(5'-triphosphoryl-3',4'-trihydroxy-2'-oxopentyl)-amino-4-oxopyrimidine (R04639, EC 3.5.4.16). Catalysed by GTP cyclohydrolase IA: gch, folE.
Step 5: 7,8-Dihydroneopterin 3'-triphosphate => 6-Carboxy-5,6,7,8-tetrahydropterin. 7,8-Dihydroneopterin 3'-triphosphate + H2O <=> 6-Carboxy-5,6,7,8-tetrahydropterin + Acetaldehyde + Triphosphate (R09959, EC 4.1.2.50). Catalysed by 6-pyruvoyltetrahydropterin/6-carboxytetrahydropterin synthase: KSMBR1_1056.
Step 6: 6-Carboxy-5,6,7,8-tetrahydropterin => 7-Carboxy-7-carbaguanine. 6-Carboxy-5,6,7,8-tetrahydropterin <=> 7-Carboxy-7-carbaguanine + Ammonia (R10002, EC 4.3.99.3). Catalysed by 7-carboxy-7-deazaguanine synthase: KSMBR1_3626.
Step 7: 7-Carboxy-7-carbaguanine => 7-Cyano-7-carbaguanine. 2 ATP + Ammonia + 7-Carboxy-7-carbaguanine <=> 2 AMP + 2 Diphosphate + 7-Cyano-7-carbaguanine (R09978, EC 6.3.4.20). Catalysed by 7-cyano-7-deazaguanine synthase: exsB (KSMBR1_3625).
Step 8: 7-Cyano-7-carbaguanine => 7-Aminomethyl-7-carbaguanine. Reaction R07605.

Molybdenum cofactor biosynthesis, GTP => molybdenum cofactor (module M00880, partly present):
Step 1: GTP => (8S)-3',8-Cyclo-7,8-dihydroguanosine 5'-triphosphate. GTP + S-Adenosyl-L-methionine + Reduced acceptor <=> (8S)-3',8-Cyclo-7,8-dihydroguanosine 5'-triphosphate + 5'-Deoxyadenosine + L-Methionine + Acceptor (R09394, EC 4.1.99.22). Catalysed by GTP 3',8-cyclase: moaA (KSMBR1_2530).
Step 2: (8S)-3',8-Cyclo-7,8-dihydroguanosine 5'-triphosphate => Precursor Z. (8S)-3',8-Cyclo-7,8-dihydroguanosine 5'-triphosphate + H2O <=> Precursor Z + Diphosphate (R11372, EC 4.6.1.17). Catalysed by cyclic pyranopterin monophosphate synthase: moaC (KSMBR1_2535).
Step 3: Precursor Z => Molybdopterin. Reaction R09395.
Step 4: Molybdopterin => Adenylated molybdopterin. ATP + Molybdopterin <=> Diphosphate + Adenylated molybdopterin (R09726, EC 2.7.7.75). Catalysed by molybdopterin adenylyltransferase: moaB (KSMBR1_0670).
Step 5: Adenylated molybdopterin => Molybdoenzyme molybdenum cofactor. Adenylated molybdopterin + Molybdate <=> Molybdoenzyme molybdenum cofactor + AMP + H2O (R09735, EC 2.10.1.1). Catalysed by molybdopterin molybdotransferase: moeA_1 (KSMBR1_1645).

Further reactions:
  6-(Hydroxymethyl)-7,8-dihydropterin => 6-Hydroxymethyl-7,8-dihydropterin diphosphate. ATP + 6-(Hydroxymethyl)-7,8-dihydropterin <=> AMP + 6-Hydroxymethyl-7,8-dihydropterin diphosphate (R03503, EC 2.7.6.3). Catalysed by 2-amino-4-hydroxy-6-hydroxymethyldihydropteridine diphosphokinase: folK_1 (KSMBR1_1774), folK_2 (KSMBR1_1882).
  6-(Hydroxymethyl)-7,8-dihydropterin => Dihydropteroate. 6-(Hydroxymethyl)-7,8-dihydropterin + 4-Aminobenzoate <=> Dihydropteroate + H2O (R03066, EC 2.5.1.15). Catalysed by dihydropteroate synthase: folP (KSMBR1_1198).
  6-Hydroxymethyl-7,8-dihydropterin diphosphate => Dihydropteroate. 6-Hydroxymethyl-7,8-dihydropterin diphosphate + 4-Aminobenzoate <=> Diphosphate + Dihydropteroate (R03067, EC 2.5.1.15). Catalysed by dihydropteroate synthase: folP.
  Dihydropteroate => Dihydrofolate. ATP + Dihydropteroate + L-Glutamate <=> ADP + Orthophosphate + Dihydrofolate (R02237, EC 6.3.2.12, 6.3.2.17). Catalysed by dihydrofolate synthase / folylpolyglutamate synthase: folC (KSMBR1_1507).
  GTP => 2,5-Diamino-6-(5-phospho-D-ribosylamino)pyrimidin-4(3H)-one. GTP + 4 H2O <=> Formate + 2,5-Diamino-6-(5-phospho-D-ribosylamino)pyrimidin-4(3H)-one + 2 Orthophosphate (R00425, EC 3.5.4.25). Catalysed by 3,4-dihydroxy 2-butanone 4-phosphate synthase / GTP cyclohydrolase II: ribA (KSMBR1_0657).
  7,8-Dihydroneopterin 3'-triphosphate => 6-Pyruvoyltetrahydropterin. 7,8-Dihydroneopterin 3'-triphosphate <=> 6-Pyruvoyltetrahydropterin + Triphosphate (R04286, EC 4.2.3.12). Catalysed by 6-pyruvoyltetrahydropterin/6-carboxytetrahydropterin synthase: KSMBR1_1056.
  7,8-Dihydroneopterin 3'-triphosphate <=> 7,8-Dihydromonapterin 3'-triphosphate (R11082, EC 5.1.99.7). Catalysed by D-erythro-7,8-dihydroneopterin triphosphate epimerase: folB (KSMBR1_1773).
  Tetrahydrofolate <=> THF-L-glutamate. ATP + Tetrahydrofolate + L-Glutamate <=> ADP + Orthophosphate + THF-L-glutamate (R00942, EC 6.3.2.17). Catalysed by dihydrofolate synthase / folylpolyglutamate synthase: folC.
  4a-Hydroxytetrahydrobiopterin => Dihydrobiopterin. 4a-Hydroxytetrahydrobiopterin <=> Dihydrobiopterin + H2O (R04734, EC 4.2.1.96). Catalysed by 4a-hydroxytetrahydrobiopterin dehydratase: phhB (KSMBR1_1370).
  Molybdoenzyme molybdenum cofactor => Guanylyl molybdenum cofactor. Molybdoenzyme molybdenum cofactor + GTP <=> Guanylyl molybdenum cofactor + Diphosphate (R11581, EC 2.7.7.77). Catalysed by molybdenum cofactor guanylyltransferase: mobA (KSMBR1_3736).
  Chorismate => 4-Amino-4-deoxychorismate. Chorismate + L-Glutamine <=> 4-Amino-4-deoxychorismate + L-Glutamate (R01716, EC 2.6.1.85). Catalysed by para-aminobenzoate synthetase component II: trpG_1 (KSMBR1_1024).
  THF-polyglutamate <=> THF-polyglutamate. ATP + THF-polyglutamate(n) + L-Glutamate <=> ADP + Orthophosphate + THF-polyglutamate(n+1) (R04241, EC 6.3.2.17). Catalysed by dihydrofolate synthase / folylpolyglutamate synthase: folC.
